5-methoxycarbonylmethyl-2-thiouridine-tRNA biosynthesis in Agaricus bisporus var. burnettii JB137-S8

Class: tRNA modification. Proteins placed by automatic annotation (unreviewed entries).

Member: tRNA carboxymethyluridine synthase (EC 2.3.1.311). Genes: AGABI1DRAFT_119162 (K5XB92)
  uridine(34) in tRNA + acetyl-CoA + S-adenosyl-L-methionine + H2O = 5-(carboxymethyl)uridine(34) in tRNA + 5'-deoxyadenosine + L-methionine + CoA + 2 H(+) [RHEA:61020]
Other members. Genes: UBA4 (AGABI1DRAFT_40960, K5VVV1), NCS2 (AGABI1DRAFT_40952, K5VWC7), URM1 (AGABI1DRAFT_116122, K5WYL5), NCS6 (AGABI1DRAFT_109220, K5WYM6), AGABI1DRAFT_119714 (K5X092), AGABI1DRAFT_51125 (K5X763), AGABI1DRAFT_73447 (K5XB84)
